A KEGG organism pathway
Organism: Streptomyces malaysiensis HNM0141 (Prokaryotes > Bacteria > Actinomycetota > Streptomyces)
The steps and any description are KEGG's general ones. This genome's genes are matched to them by orthology.

[Interactions and regulation (reference wiring, genes placed by orthology)]
- I1A49_10160 [MMAB]/I1A49_30290 [MMAB] activates Cob(II)alamin by binding.
- Cobamide coenzyme activates mutA/scpA.
- Cobamide coenzyme binds meaB.
- meaB binds mutA/scpA.

[Genes]
- metH (I1A49_10780): methionine synthase [K00548; EC 2.1.1.13]
- I1A49_10160: hypothetical protein [K00798; EC 2.5.1.17]
- I1A49_30290: cob(I)yrinic acid a,c-diamide adenosyltransferase [K00798; EC 2.5.1.17]
- mutA (I1A49_39210): methylmalonyl-CoA mutase small subunit [K01847; EC 5.4.99.2]
- scpA (I1A49_39215): methylmalonyl-CoA mutase [K01847; EC 5.4.99.2]
- meaB (I1A49_10175): GTPase [K07588; EC 3.6.5.-]
- meaB (I1A49_30390): GTPase [K07588; EC 3.6.5.-]
- meaB (I1A49_39220): GTPase [K07588; EC 3.6.5.-]

The pathway described above: Cobalamin transport and metabolism - Streptomyces malaysiensis HNM0141
KEGG pathway ssoi04980
Class: Organismal Systems > Digestive system
